DUMP biosynthesis in Bifidobacterium simiarum

Class: Pyrimidine metabolism. Proteins placed by automatic annotation (unreviewed entries).

Sub-pathway: dUMP from dCTP
Step 1 of 1: dCTP deaminase (dUMP-forming) (EC 3.5.4.30). Genes: dcd (CSQ87_03370, A0A2M9HGF4)
  dCTP + 2 H2O = dUMP + NH4(+) + diphosphate [RHEA:19205]

Sub-pathway: dUMP from dCTP (dUTP route)
Step 2 of 2: dUTP diphosphatase (EC 3.6.1.23). Genes: dut (CSQ87_01615, A0A2M9HHG3)
  dUTP + H2O = dUMP + diphosphate + H(+) [RHEA:10248]
